Lipoprotein biosynthesis (N-acyl transfer) in Dietzia lutea

Class: Protein modification. Proteins placed by automatic annotation (unreviewed entries).

Member: apolipoprotein N-acyltransferase (EC 2.3.1.269). Genes: lnt (A6035_07660, A0A2S1R761)
  N-terminal S-1,2-diacyl-sn-glyceryl-L-cysteinyl-[lipoprotein] + a glycerophospholipid = N-acyl-S-1,2-diacyl-sn-glyceryl-L-cysteinyl-[lipoprotein] + a 2-acyl-sn-glycero-3-phospholipid + H(+) [RHEA:48228]
